Plant polysaccharide degradation in Roseburia faecis ERR2221408
Subsystem of AGORA2 Roseburia faecis ERR2221408, a genome-scale metabolic model of Roseburia faecis ERR2221408, version 2.01. It holds 8 reactions and 4 genes.

1. arabinotriose arabinosidase, EC 3.2.1.55
   Arabinotriose + 2 H2O → 3 L-arabinose  (extracellular space)
   Genes: ERR2221408.contigs.RAST.CDS.1181

2. Inulin degradation by beta-2->1-fructanase
   29 H2O + Chicory inulin → 29 D-Fructose + D-glucose  (cytosol)

3. a-galactosidase (stachyose), EC 3.2.1.22
   H2O + Stachyose ⇌ D-Galactose + Raffinose  (cytosol)
   Genes: ERR2221408.contigs.RAST.CDS.381

4. Raffinose galactohydrolase, EC 3.2.1.22
   H2O + Raffinose → D-Galactose + Sucrose  (cytosol)
   Genes: ERR2221408.contigs.RAST.CDS.381

5. sucrose hydrolyzing enzyme, EC 3.2.1.26
   H2O + Sucrose → D-Fructose + D-glucose  (cytosol)
   Genes: ERR2221408.contigs.RAST.CDS.3363

6. raffinose hydrolyzing enzyme, EC 3.2.1.26
   H2O + Raffinose → D-Fructose + Melibiose  (cytosol)
   Genes: ERR2221408.contigs.RAST.CDS.3063

7. a-galactosidase (melibiose), EC 3.2.1.22
   H2O + Melibiose → D-Galactose + D-glucose  (cytosol)
   Genes: ERR2221408.contigs.RAST.CDS.381

8. Xylan degradation, assumed extracellular, EC 3.2.1.8
   527 H2O + Oat spelt xylan → 528 aldehydo-D-xylose  (extracellular space)